L-phenylalanine biosynthesis in Sphaerobacter thermophilus DSM 20745

Class: Amino-acid biosynthesis. Proteins placed by automatic annotation (unreviewed entries).

Sub-pathway: phenylpyruvate from prephenate
Step 1 of 1: prephenate dehydratase (EC 4.2.1.51). Genes: pheA (Sthe_1887, D1C503)
  prephenate + H(+) = 3-phenylpyruvate + CO2 + H2O [RHEA:21648]
